Organism: Chryseobacterium nematophagum. Proteins placed by automatic annotation (unreviewed entries).

Sub-pathway: glycine from L-serine
Step 1 of 1: glycine hydroxymethyltransferase (EC 2.1.2.1). Genes: glyA (D1632_06515, A0A3M7LB75)
  (6R)-5,10-methylene-5,6,7,8-tetrahydrofolate + glycine + H2O = (6S)-5,6,7,8-tetrahydrofolate + L-serine [RHEA:15481]

Pathway: glycine biosynthesis (amino-acid biosynthesis) in Chryseobacterium nematophagum.
